Transport, Outer Membrane Porin in Dysgonomonas capnocytophagoides DSM 22835
Subsystem of EMBL GEMs Dysgonomonas capnocytophagoides DSM 22835, a genome-scale metabolic model of Dysgonomonas capnocytophagoides DSM 22835. It holds 72 reactions and 3 genes.
The model file names no subsystems; reactions are grouped by the subsystem or pathway that their identifiers have in BiGG, VMH, KEGG or MetaCyc, so a group may be only a fragment of its pathway.

1. 3-hydroxypropionate transport via diffusion (extracellular to periplasm) (3HPPtex)
   3-Hydroxypropanoate [extracellular space] <-> 3-Hydroxypropanoate [periplasm]

2. 4-hydroxy-benzyl alcohol transport via diffusion (extracellular to periplasm) (4HBAtex)
   4-Hydroxy-benzyl alcohol [extracellular space] <-> 4-Hydroxy-benzyl alcohol [periplasm]
   Genes: WP_026627913.1 or WP_051290562.1

3. Acetate transport via diffusion (extracellular to periplasm) (ACtex)
   Acetate [extracellular space] <-> Acetate [periplasm]
   Genes: WP_026627913.1 or WP_051290562.1

4. Adenine transport via diffusion (extracellular to periplasm) (ADEtex)
   Adenine [extracellular space] <-> Adenine [periplasm]

5. D-alanyl-D-alanine (DalaDala) transport via diffusion (extracellular to periplasm) (ALAALAtex)
   D-Alanyl-D-alanine [extracellular space] <-> D-Alanyl-D-alanine [periplasm]

6. GlcNAc-anhMurNAc transport via diffusion (extracellular to periplasm) (ANHGMtex)
   N-Acetyl-D-glucosamine(anhydrous)N-Acetylmuramic acid [extracellular space] <-> N-Acetyl-D-glucosamine(anhydrous)N-Acetylmuramic acid [periplasm]

7. L-arabinose transport via diffusion (extracellular to periplasm) (ARBtex)
   L-Arabinose [extracellular space] <-> L-Arabinose [periplasm]

8. L-asparagine transport via diffusion (extracellular to periplasm) (ASNtex)
   L-Asparagine [extracellular space] <-> L-Asparagine [periplasm]

9. Arsenite transport via diffusion (extracellular to periplasm) (ASO3tex)
   Arsenite [extracellular space] <-> Arsenite [periplasm]

10. L-aspartate transport via diffusion (extracellular to periplasm) (ASPtex)
   L-Aspartate [extracellular space] <-> L-Aspartate [periplasm]

11. Butyrate transport via diffusion (extracellular to periplasm) (BUTtex)
   Butyrate (n-C4:0) [extracellular space] <-> Butyrate (n-C4:0) [periplasm]
   Genes: WP_026627913.1 or WP_051290562.1

12. Calcium (Ca+2) transport via diffusion (extracellular to periplasm) (CA2tex), EC 3.6.3.8
   Calcium [extracellular space] <-> Calcium [periplasm]
   Genes: WP_026627913.1 or WP_051290562.1

13. Cadmium (Cd+2) transport via diffusion (extracellular to periplasm) (CD2tex)
   Cadmium [extracellular space] <-> Cadmium [periplasm]
   Genes: WP_026627913.1 or WP_051290562.1

14. L-Cysteinylglycine transport via diffusion (extracellular to periplasm) (CGLYtex)
   Cys-Gly [extracellular space] <-> Cys-Gly [periplasm]

15. Choline transport via diffusion (extracellular to periplasm) (CHLtex)
   Choline [extracellular space] <-> Choline [periplasm]

16. Chloride (Cl-1) transport via diffusion (extracellular to periplasm) (CLtex)
   Chloride [extracellular space] <-> Chloride [periplasm]
   Genes: WP_026627913.1 or WP_051290562.1

17. CO2 transport via diffusion (extracellular to periplasm) (CO2tex)
   CO2 [extracellular space] <-> CO2 [periplasm]
   Genes: WP_026627913.1 or WP_051290562.1

18. Copper (Cu+2) transport via diffusion (extracellular to periplasm) (CU2tex)
   Cu2+ [extracellular space] <-> Cu2+ [periplasm]
   Genes: WP_026627913.1 or WP_051290562.1

19. L-cysteine transport via diffusion (extracellular to periplasm) (CYStex)
   L-Cysteine [extracellular space] <-> L-Cysteine [periplasm]

20. Decanoate transport via diffusion (extracellular to periplasm) (DCAtex)
   Decanoate (n-C10:0) [extracellular space] <-> Decanoate (n-C10:0) [periplasm]

21. Deoxyguanosine transport via diffusion (extracellular to periplasm) (DGSNtex)
   Deoxyguanosine [extracellular space] <-> Deoxyguanosine [periplasm]

22. Deoxyinosine transport via diffusion (extracellular to periplasm) (DINStex)
   Deoxyinosine [extracellular space] <-> Deoxyinosine [periplasm]

23. Ethanol transport via diffusion (extracellular to periplasm) (ETOHtex)
   Ethanol [extracellular space] <-> Ethanol [periplasm]
   Genes: WP_026627913.1 or WP_051290562.1

24. Iron (II) transport via diffusion (extracellular to periplasm) (FE2tex)
   Fe2+ [extracellular space] <-> Fe2+ [periplasm]
   Genes: WP_026627913.1 or WP_051290562.1

25. Iron (III) transport via diffusion (extracellular to periplasm) (FE3tex)
   Fe3+ [extracellular space] <-> Fe3+ [periplasm]
   Genes: WP_026627913.1 or WP_051290562.1

26. Formate transport via diffusion (extracellular to periplasm) (FORtex)
   Formate [extracellular space] <-> Formate [periplasm]
   Genes: WP_026627913.1 or WP_051290562.1

27. L-fucose transport via diffusion (extracellular to periplasm) (FUCtex)
   L-Fucose [extracellular space] <-> L-Fucose [periplasm]

28. Fumarate transport via diffusion (extracellular to periplasm) (FUMtex)
   Fumarate [extracellular space] <-> Fumarate [periplasm]

29. Glycero-3-phosphoethanolamine transport via diffusion (extracellular to periplasm) (G3PEtex)
   Sn-Glycero-3-phosphoethanolamine [extracellular space] <-> Sn-Glycero-3-phosphoethanolamine [periplasm]

30. D-galactose transport via diffusion (extracellular to periplasm) (GALtex)
   D-Galactose [extracellular space] <-> D-Galactose [periplasm]

31. D-galacturonate transport via diffusion (extracellular to periplasm) (GALURtex)
   D-Galacturonate [extracellular space] <-> D-Galacturonate [periplasm]
   Genes: WP_026627913.1 or WP_051290562.1

32. Glucose transport via diffusion (extracellular to periplasm) (GLCtex)
   D-Glucose [extracellular space] <-> D-Glucose [periplasm]

33. D-glucuronat transport via diffusion (extracellular to periplasm) (GLCURtex)
   D-Glucuronate [extracellular space] <-> D-Glucuronate [periplasm]
   Genes: WP_026627913.1 or WP_051290562.1

34. L-glutamine transport via diffusion (extracellular to periplasm) (GLNtex)
   L-Glutamine [extracellular space] <-> L-Glutamine [periplasm]

35. Glycerol transport via diffusion (extracellular to periplasm) (GLYCtex)
   Glycerol [extracellular space] <-> Glycerol [periplasm]
   Genes: WP_026627913.1 or WP_051290562.1

36. Guanosine transport via diffusion (extracellular to periplasm) (GSNtex)
   Guanosine [extracellular space] <-> Guanosine [periplasm]

37. H2O transport via diffusion (extracellular to periplasm) (H2Otex)
   H2O [extracellular space] <-> H2O [periplasm]
   Genes: AABJ51_RS06485 [WP_026627611_1] or WP_026627913.1 or WP_051290562.1 (can also be spontaneous)

38. H2s transport via diffusion (extracellular to periplasm) (H2Stex)
   Hydrogen sulfide [extracellular space] <-> Hydrogen sulfide [periplasm]

39. Hydrogen transport via diffusion (extracellular to periplasm) (H2tex)
   H2 [extracellular space] <-> H2 [periplasm]
   Genes: WP_026627913.1 or WP_051290562.1

40. Proton transport via diffusion (extracellular to periplasm) (Htex)
   H+ [extracellular space] <-> H+ [periplasm]
   Genes: WP_026627913.1 or WP_051290562.1

41. Hypoxanthine transport via diffusion (extracellular to periplasm) (HYXNtex)
   Hypoxanthine [extracellular space] <-> Hypoxanthine [periplasm]
   Genes: WP_026627913.1 or WP_051290562.1

42. Inositol transport via diffusion (extracellular to periplasm) (INSTtex)
   Myo-Inositol [extracellular space] <-> Myo-Inositol [periplasm]

43. Potassium transport via diffusion (extracellular to periplasm) (Ktex)
   Potassium [extracellular space] <-> Potassium [periplasm]
   Genes: WP_026627913.1 or WP_051290562.1

44. L-alanyl-D-glutamate transport via diffusion (extracellular to periplasm) (LALADGLUtex)
   L-alanine-D-glutamate [extracellular space] <-> L-alanine-D-glutamate [periplasm]

45. L-alanyl-L-glutamate transport via diffusion (extracellular to periplasm) (LALALGLUtex)
   L-alanine-L-glutamate [extracellular space] <-> L-alanine-L-glutamate [periplasm]

46. L-leucine transport via diffusion (extracellular to periplasm) (LEUtex)
   L-Leucine [extracellular space] <-> L-Leucine [periplasm]
   Genes: WP_026627913.1 or WP_051290562.1

47. L-Lyxose transport via diffusion (extracellular to periplasm) (LYXtex)
   L-Lyxose [extracellular space] <-> L-Lyxose [periplasm]

48. Malate transport via diffusion (extracellular to periplasm) (MALtex)
   L-Malate [extracellular space] <-> L-Malate [periplasm]

49. Methanol transport via diffusion (extracellular to periplasm) (MEOHtex)
   Methanol [extracellular space] <-> Methanol [periplasm]
   Genes: WP_026627913.1 or WP_051290562.1

50. L-methionine transport via diffusion (extracellular to periplasm) (METtex)
   L-Methionine [extracellular space] <-> L-Methionine [periplasm]

51. Magnesium (Mg+2) transport via diffusion (extracellular to periplasm) (MG2tex)
   Magnesium [extracellular space] <-> Magnesium [periplasm]
   Genes: WP_026627913.1 or WP_051290562.1

52. Methanesulfonate transport via diffusion (extracellular to periplasm) (MSO3tex)
   Methanesulfonate [extracellular space] <-> Methanesulfonate [periplasm]
   Genes: WP_026627913.1 or WP_051290562.1

53. Sodium transport via diffusion (extracellular to periplasm) (NAtex)
   Sodium [extracellular space] <-> Sodium [periplasm]
   Genes: WP_026627913.1 or WP_051290562.1

54. Ammonia transport via diffusion (extracellular to periplasm) (NH4tex)
   Ammonium [extracellular space] <-> Ammonium [periplasm]
   Genes: WP_026627913.1 or WP_051290562.1 (can also be spontaneous)

55. Nickel transport via diffusion (extracellular to periplasm) (NI2tex)
   Nickel [extracellular space] <-> Nickel [periplasm]
   Genes: WP_026627913.1 or WP_051290562.1

56. Nitrite transport via diffusion (extracellular to periplasm) (NO2tex)
   Nitrite [extracellular space] <-> Nitrite [periplasm]
   Genes: WP_026627913.1 or WP_051290562.1

57. Nitrate transport via diffusion (extracellular to periplasm) (NO3tex)
   Nitrate [extracellular space] <-> Nitrate [periplasm]
   Genes: WP_026627913.1 or WP_051290562.1

58. Oxaloacetate transport via diffusion extracellular to periplasm (OAAtex), EC 5.3.2.2
   Oxaloacetate [extracellular space] <-> Oxaloacetate [periplasm]

59. Octanoate transport via diffusion (extracellular to periplasm) (OCTAtex)
   Octanoate (n-C8:0) [extracellular space] <-> Octanoate (n-C8:0) [periplasm]

60. Orotate transport via diffusion (extracellular to periplasm) (OROTtex)
   Orotate [extracellular space] <-> Orotate [periplasm]

61. L-phenylalanine transport via diffusion (extracellular to periplasm) (PHEtex)
   L-Phenylalanine [extracellular space] <-> L-Phenylalanine [periplasm]

62. Phosphate transport via diffusion (extracellular to periplasm) (PItex)
   Phosphate [extracellular space] <-> Phosphate [periplasm]
   Genes: WP_026627913.1 or WP_051290562.1

63. L-Prolinylglycine transport via diffusion (extracellular to periplasm) (PROGLYtex)
   L-Prolinylglycine [extracellular space] <-> L-Prolinylglycine [periplasm]

64. Pyruvate transport via diffusion (extracellular to periplasm) (PYRtex)
   Pyruvate [extracellular space] <-> Pyruvate [periplasm]
   Genes: WP_026627913.1 or WP_051290562.1

65. Sulfite transport via diffusion (extracellular to periplasm) (SO3tex)
   Sulfite [extracellular space] <-> Sulfite [periplasm]
   Genes: WP_026627913.1 or WP_051290562.1

66. Sulfate transport via diffusion (extracellular to periplasm) (SO4tex)
   Sulfate [extracellular space] <-> Sulfate [periplasm]
   Genes: WP_026627913.1 or WP_051290562.1

67. Succinate transport via diffusion (extracellular to periplasm) (SUCCtex)
   Succinate [extracellular space] <-> Succinate [periplasm]

68. D-tartrate transport via diffusion (extracellular to periplasm) (TARTRDtex)
   D-tartrate [extracellular space] <-> D-tartrate [periplasm]

69. Thiosulfate transport via diffusion (extracellular to periplasm) (TSULtex)
   Thiosulfate [extracellular space] <-> Thiosulfate [periplasm]
   Genes: WP_026627913.1 or WP_051290562.1

70. L-valine transport via diffusion (extracellular to periplasm) (VALtex)
   L-Valine [extracellular space] <-> L-Valine [periplasm]
   Genes: WP_026627913.1 or WP_051290562.1

71. D-xylose transport via diffusion (extracellular to periplasm) (XYLtex)
   D-Xylose [extracellular space] <-> D-Xylose [periplasm]

72. Zinc (Zn+2) transport via diffusion (extracellular to periplasm) (Zn2tex)
   Zinc [extracellular space] <-> Zinc [periplasm]
   Genes: WP_026627913.1 or WP_051290562.1